A KEGG organism pathway
Organism: Staphylococcus chromogenes (Prokaryotes > Bacteria > Bacilli > Staphylococcus)
Derived from the reference map by orthology, which does not show that the pathway is active here.

Reactions
- L-Tyrosine <=> 3-(4-Hydroxyphenyl)pyruvate. L-Tyrosine + 2-Oxoglutarate <=> 3-(4-Hydroxyphenyl)pyruvate + L-Glutamate (R00734, EC 2.6.1.9). Catalysed by histidinol-phosphate aminotransferase: DWB92_01465, hisC (DWB92_10255).
- Succinate semialdehyde => Succinate. Succinate semialdehyde + NAD+ + H2O <=> Succinate + NADH + H+ (R00713, EC 1.2.1.16). Catalysed by succinate-semialdehyde dehydrogenase / glutarate-semialdehyde dehydrogenase: DWB92_01570.
- Succinate semialdehyde => Succinate. Succinate semialdehyde + NADP+ + H2O <=> Succinate + NADPH + H+ (R00714, EC 1.2.1.16, 1.2.1.79). Catalysed by succinate-semialdehyde dehydrogenase / glutarate-semialdehyde dehydrogenase: DWB92_01570.

The pathway described above: Tyrosine metabolism - Staphylococcus chromogenes
KEGG pathway schr00350
Class: Metabolism > Amino acid metabolism
